Riboflavin biosynthesis in Humitalea rosea

Class: Cofactor biosynthesis. Proteins placed by automatic annotation (unreviewed entries).

Sub-pathway: 2-hydroxy-3-oxobutyl phosphate from D-ribulose 5-phosphate
Step 1 of 1: 3,4-dihydroxy-2-butanone-4-phosphate synthase (EC 4.1.99.12). Genes: ribB (C8P66_10362, A0A2W7IP86)
  D-ribulose 5-phosphate = (2S)-2-hydroxy-3-oxobutyl phosphate + formate + H(+) [RHEA:18457]

Sub-pathway: 5-amino-6-(D-ribitylamino)uracil from GTP
Step 1 of 4: GTP cyclohydrolase II (EC 3.5.4.25). Genes: ribA (C8P66_12236, A0A2W7I4C0)
  GTP + 4 H2O = 2,5-diamino-6-hydroxy-4-(5-phosphoribosylamino)-pyrimidine + formate + 2 phosphate + 3 H(+) [RHEA:23704]
Step 2 of 4: diaminohydroxyphosphoribosylaminopyrimidine deaminase (EC 3.5.4.26); 5-amino-6-(5-phosphoribosylamino)uracil reductase (EC 1.1.1.193). Genes: C8P66_10360 (A0A2W7JA69)
  2,5-diamino-6-hydroxy-4-(5-phosphoribosylamino)-pyrimidine + H2O + H(+) = 5-amino-6-(5-phospho-D-ribosylamino)uracil + NH4(+) [RHEA:21868]
  5-amino-6-(5-phospho-D-ribitylamino)uracil + NADP(+) = 5-amino-6-(5-phospho-D-ribosylamino)uracil + NADPH + H(+) [RHEA:17845]

Sub-pathway: riboflavin from 2-hydroxy-3-oxobutyl phosphate and 5-amino-6-(D-ribitylamino)uracil
Step 1 of 2: 6,7-dimethyl-8-ribityllumazine synthase (EC 2.5.1.78). Genes: ribH (C8P66_10363, A0A2W7KL52)
  (2S)-2-hydroxy-3-oxobutyl phosphate + 5-amino-6-(D-ribitylamino)uracil = 6,7-dimethyl-8-(1-D-ribityl)lumazine + phosphate + 2 H2O + H(+) [RHEA:26152]
